UMP biosynthesis via de novo pathway in Macrococcoides canis

Class: Pyrimidine metabolism. Proteins placed by automatic annotation (unreviewed entries).

Sub-pathway: (S)-dihydroorotate from bicarbonate
Step 1 of 3: carbamoyl-phosphate synthase (glutamine-hydrolyzing) (EC 6.3.5.5); glutaminase (EC 3.5.1.2). Genes: carA (MCCS_10010, A0A1W7AAP1)
  hydrogencarbonate + L-glutamine + 2 ATP + H2O = carbamoyl phosphate + L-glutamate + 2 ADP + phosphate + 2 H(+) [RHEA:18633]
  L-glutamine + H2O = L-glutamate + NH4(+) [RHEA:15889]
Step 1 of 3: carbamoyl-phosphate synthase (glutamine-hydrolyzing) (EC 6.3.5.5); carbamoyl-phosphate synthase (ammonia) (EC 6.3.4.16). Genes: carB (MCCS_10020, A0A1W7AAK9)
  hydrogencarbonate + L-glutamine + 2 ATP + H2O = carbamoyl phosphate + L-glutamate + 2 ADP + phosphate + 2 H(+) [RHEA:18633]
  hydrogencarbonate + NH4(+) + 2 ATP = carbamoyl phosphate + 2 ADP + phosphate + 2 H(+) [RHEA:18029]
Step 2 of 3: aspartate carbamoyltransferase (EC 2.1.3.2). Genes: pyrB (MCCS_09990, A0A1W7AB48)
  carbamoyl phosphate + L-aspartate = N-carbamoyl-L-aspartate + phosphate + H(+) [RHEA:20013]
Step 3 of 3: dihydroorotase (EC 3.5.2.3). Genes: pyrC (MCCS_10000, A0A1W7AAJ4)
  (S)-dihydroorotate + H2O = N-carbamoyl-L-aspartate + H(+) [RHEA:24296]

Sub-pathway: orotate from (S)-dihydroorotate (NAD(+) route)
Step 1 of 1: dihydroorotate dehydrogenase (NAD(+)) (EC 1.3.1.14). Genes: pyrD (MCCS_10040, A0A1W7AAN7)
  (S)-dihydroorotate + NAD(+) = orotate + NADH + H(+) [RHEA:13513]
  (S)-dihydroorotate + A = orotate + AH2 [RHEA:18073]

Sub-pathway: UMP from orotate
Step 1 of 2: orotate phosphoribosyltransferase (EC 2.4.2.10). Genes: pyrE (MCCS_10060, A0A1W7AAJ1)
  orotidine 5'-phosphate + diphosphate = orotate + 5-phospho-alpha-D-ribose 1-diphosphate [RHEA:10380]
Step 2 of 2: orotidine-5'-phosphate decarboxylase (EC 4.1.1.23). Genes: pyrF (MCCS_10050, A0A1W7AAJ6)
  orotidine 5'-phosphate + H(+) = UMP + CO2 [RHEA:11596]

Not placed at a step:
Other members. Genes: pyrK (MCCS_10030, A0A1W7AC29)
